One subsystem of KBase model GCF_000018425.1, a genome-scale metabolic model of Candidatus Desulforudis audaxviator MP104C: 3 reactions and 3 genes.
The model file names no subsystems; reactions are grouped by the subsystem or pathway that their identifiers have in BiGG, VMH, KEGG or MetaCyc, so a group may be only a fragment of its pathway.

- D-fructose-1-phosphate <-> Glycerone-phosphate + D-Glyceraldehyde in the cytosol. D-Fructose 1-phosphate D-glyceraldehyde-3-phosphate-lyase (EC 4.1.2.13), encoded by DAUD_RS11030. KEGG R02568.
- D-mannose-6-phosphate <-> D-Mannose1-phosphate in the cytosol. D-Mannose 6-phosphate 1,6-phosphomutase (EC 5.4.2.8), encoded by DAUD_RS05230 and DAUD_RS04350. KEGG R01818.
- GTP + D-Mannose1-phosphate <-> PPi + GDP-mannose in the cytosol. GTP:alpha-D-mannose-1-phosphate guanylyltransferase (EC 2.7.7.13), encoded by DAUD_RS05230. KEGG R00885.

Genes: DAUD_RS05230, DAUD_RS11030, DAUD_RS04350

Subsystem: Fructose and mannose metabolism